XMP biosynthesis via de novo pathway in Castellaniella defragrans 65Phen

Class: Purine metabolism. Proteins placed by automatic annotation (unreviewed entries).

Sub-pathway: XMP from IMP
Step 1 of 1: IMP dehydrogenase (EC 1.1.1.205). Genes: guaB (BN940_11006, W8X4X0)
  IMP + NAD(+) + H2O = XMP + NADH + H(+) [RHEA:11708]
